L-proline degradation into L-glutamate in Saccharopolyspora erythraea NRRL 2338

Class: Amino-acid degradation. Proteins placed by automatic annotation (unreviewed entries).

Sub-pathway: L-glutamate from L-proline
Step 1 of 2: proline dehydrogenase (EC 1.5.5.2). Genes: SACE_1978 (A4FB63)
  L-proline + a quinone = (S)-1-pyrroline-5-carboxylate + a quinol + H(+) [RHEA:23784]
Step 2 of 2: L-glutamate gamma-semialdehyde dehydrogenase (EC 1.2.1.88). Genes: SACE_1979 (A4FB64)
  L-glutamate 5-semialdehyde + NAD(+) + H2O = L-glutamate + NADH + 2 H(+) [RHEA:30235]
